# H3-3A
Organism: Homo sapiens

Predicted complexes listed under this subunit:
1. MSH6, H3-3A [hu.MAP]
2. H3-3A, LACC1 [hu.MAP]
3. H3-3A, SGO2 [hu.MAP2]
4. H3-3A, PLP2, SGO2 [hu.MAP]
5. MSH6, H3-3A, MEA1 [hu.MAP2]
6. H3-3A, SGO2, LACC1 [hu.MAP2]
7. DUSP14, H3-3A, PLP2, SGO2, HEPHL1, LACC1 [hu.MAP2]
8. MSH6, H3-3A, PLP2, MEA1, SGO2, LACC1, OSER1 [hu.MAP2]
9. DUSP14, H3-3A, PLP2, SGO2, LACC1, OSER1, PKP3 [hu.MAP2]
10. PARP1, XRCC6, XRCC5, CENPA, PRKDC, H3-3A [CFinder, Compleat]
11. CHD1, H2AZ1, H2AX, H3-3A, SSRP1, PRKAA1, H2BC21, USP45, CHD1L, NEK9, NOP53, SUPT16H [Compleat, NetworkBlast]
12. H2BC12, H2AZ1, RPA1, HDGF, HIRA, H2BC4, H3-3A, SSRP1, H2AC18, CHD1L, RCC2, RUVBL1, SUPT16H [Compleat, NetworkBlast]
13. BTAF1, SMARCA5, HMGB1, H2AZ1, TBP, TAF1, H2BC17, HMGB2, DNM2, SMARCA2, H3-3A, CHD1L, ASH1L [Compleat, NetworkBlast]
14. MEIS1, BTAF1, HMGB1, HOXD11, H3-3A, HDAC1, ARID4B, BRMS1L, KMT2E, DCAF5, PHF12, SIN3A, ING2 [Compleat, NetworkBlast]
15. TOP1, TOP2A, XRCC5, H2AX, SUMO2, SUMO1, CSNK2A1, H3-3A, TOP2B, SSRP1, H2BC21, LARP1, SUPT16H [Compleat, NetworkBlast]
16. TAF4, HMGB1, TBP, TAF1, TAF6, FOXA3, H3-3A, TAF5, TAF13, TAF7, TAF12, TAF9, TAF2, KAT2A, ALX4 [Compleat, NetworkBlast]
17. CHD1, GAK, SNRNP70, H2AX, CSNK2A1, H3-3A, SSRP1, H3-4, H2BC21, ATAD2, HDGFL2, CREBBP, SUPT16H [Compleat, NetworkBlast]
18. KAT7, ACTL6A, H3-3A, MORF4L2, EPC2, JADE1, H3C15, DOT1L, KAT5, H2AC1, MEAF6, DMAP1, MRGBP, ING4 [Compleat, NetworkBlast]
19. BTAF1, HDAC3, HMGB1, HSPA8, ARID4A, SOX18, H3-3A, BRMS1L, KMT2E, PHF21A, DCAF5, SIN3A, ING2, BRMS1 [Compleat, NetworkBlast]
20. BTAF1, HMGB1, ACTB, H3-3A, HDAC1, MORF4L2, BRMS1L, KMT2E, DCAF5, PHF12, SIN3A, ING2, BRMS1, MORF4L1 [Compleat, NetworkBlast]
21. XRCC6, CBX5, MKI67, SMARCA4, SUMO2, CBX1, H3-3A, RBBP4, CHAF1A, CHAF1B, CBX3, TRIM28, PCLAF, CHD1L, ADNP [CFinder, Compleat]
22. BTAF1, HMGB1, ARID4A, H3-3A, HDAC1, ARID4B, BRMS1L, KMT2E, HDAC2, PHF21A, DCAF5, SIN3A, ING2, BRMS1 [Compleat, NetworkBlast]
23. BTAF1, SMARCA5, STMN1, UBTF, PRKACA, SMARCA2, ASIC1, H3-3A, CHD3, CHD1L, H2AC21, PHF12, SIN3A, BAZ1A [Compleat, NetworkBlast]
24. ARID4A, H3-3A x2, RBBP4, HDAC1, RBBP7, ARID4B, BRMS1L, HDAC2, PHF21A, DCAF5, EHMT2, SIN3A, ING2, BRMS1 [Compleat, NetworkBlast]
25. CTBP2, RPS4X, H3-3A, CTBP1, HDAC1, MORF4L2, H3-4, HDAC2, EHMT2, PHF12, SIN3A, ING2, EHMT1, MORF4L1, SOX13 [Compleat, NetworkBlast]
26. CHD1, GAK, MACROH2A1, HSPA8, H2AX, STMN1, CSNK2A1, H3-3A, SSRP1, H3-4, ATAD2, HDGFL2, UHMK1, CREBBP, SUPT16H [Compleat, NetworkBlast]